Lelliottia_amnigena_S30_bc30_testmultiplegenomes (TheMEMOLab/SalmonMicrobialGenomeAtlas_SMGA): Starch and sucrose metabolism
Organism: Lelliottia amnigena
22 reactions and 21 genes.

1. 1,4-beta-D-Glucan glucohydrolase (BGLA), EC 3.2.1.21, 3.2.1.74
   cellobiose + H2O → 2 D-glucose  (cytosol)
   Genes: Lelliottia_amnigena_S30_bc30__testmultiplegenomes.RAST.CDS.3722 or Lelliottia_amnigena_S30_bc30__testmultiplegenomes.RAST.CDS.3096

2. Maltose phosphorylase (MLTP4)
   Maltose + phosphate ⇌ beta D-Glucose 1-phosphate + D-glucose  (cytosol)
   Genes: Lelliottia_amnigena_S30_bc30__testmultiplegenomes.RAST.CDS.2495 or Lelliottia_amnigena_S30_bc30__testmultiplegenomes.RAST.CDS.2494

3. beta-fructofuranosidase (FFSD), EC 3.2.1.26
   H2O + Sucrose 6-phosphate → D-Fructose + D-Glucose 6-phosphate  (cytosol)
   Genes: Lelliottia_amnigena_S30_bc30__testmultiplegenomes.RAST.CDS.4554 or Lelliottia_amnigena_S30_bc30__testmultiplegenomes.RAST.CDS.4553

4. alpha,alpha-trehalose-phosphate synthase (UDP-forming) (TRE6PS), EC 2.4.1.15
   D-Glucose 6-phosphate + UDPglucose → H+ + alpha,alpha-Trehalose 6-phosphate + UDP  (cytosol)
   Genes: Lelliottia_amnigena_S30_bc30__testmultiplegenomes.RAST.CDS.4060

5. trehalose-6-phosphate hydrolase (TRE6PH), EC 3.2.1.122, 3.2.1.93
   H2O + alpha,alpha-Trehalose 6-phosphate → D-Glucose 6-phosphate + D-glucose  (cytosol)
   Genes: Lelliottia_amnigena_S30_bc30__testmultiplegenomes.RAST.CDS.1654

6. trehalose-phosphatase (TRE6PP), EC 3.1.3.12
   H2O + alpha,alpha-Trehalose 6-phosphate → phosphate + Trehalose  (cytosol)
   Genes: Lelliottia_amnigena_S30_bc30__testmultiplegenomes.RAST.CDS.4059

7. Alpha, Alpha-Trehalase (TREH), EC 3.2.1.28
   H2O + Trehalose → 2 D-glucose  (cytosol)
   Genes: Lelliottia_amnigena_S30_bc30__testmultiplegenomes.RAST.CDS.2414 or (Lelliottia_amnigena_S30_bc30__testmultiplegenomes.RAST.CDS.4189 or Lelliottia_amnigena_S30_bc30__testmultiplegenomes.RAST.CDS.2414)

8. maltose-6-phosphate hydrolase (MALT6PH)
   H2O + Maltose 6-phosphate → D-Glucose 6-phosphate + D-glucose  (cytosol)
   Genes: Lelliottia_amnigena_S30_bc30__testmultiplegenomes.RAST.CDS.3439 or Lelliottia_amnigena_S30_bc30__testmultiplegenomes.RAST.CDS.2107

9. UDPglucose Pyrophosphohydrolase (UDPGP), EC 3.6.1.45, 3.6.1.8, 3.6.1.9
   H2O + UDPglucose → D-Glucose 1-phosphate + 2 H+ + UMP  (cytosol)
   Genes: Lelliottia_amnigena_S30_bc30__testmultiplegenomes.RAST.CDS.1123

10. Maltodextrin phosphorylase (maltopentaose) (MLTP1), EC 2.4.1.1
   maltopentaose + phosphate ⇌ D-Glucose 1-phosphate + Maltotetraose  (cytosol)
   Genes: (Lelliottia_amnigena_S30_bc30__testmultiplegenomes.RAST.CDS.2495 or Lelliottia_amnigena_S30_bc30__testmultiplegenomes.RAST.CDS.2494) or (Lelliottia_amnigena_S30_bc30__testmultiplegenomes.RAST.CDS.2502 or Lelliottia_amnigena_S30_bc30__testmultiplegenomes.RAST.CDS.2503)

11. Maltodextrin phosphorylase (maltohexaose) (MLTP2), EC 2.4.1.1
   Maltohexaose + phosphate ⇌ D-Glucose 1-phosphate + maltopentaose  (cytosol)
   Genes: (Lelliottia_amnigena_S30_bc30__testmultiplegenomes.RAST.CDS.2495 or Lelliottia_amnigena_S30_bc30__testmultiplegenomes.RAST.CDS.2494) or (Lelliottia_amnigena_S30_bc30__testmultiplegenomes.RAST.CDS.2502 or Lelliottia_amnigena_S30_bc30__testmultiplegenomes.RAST.CDS.2503)

12. Maltodextrin phosphorylase (maltoheptaose) (MLTP3), EC 2.4.1.1
   maltoheptaose + phosphate ⇌ D-Glucose 1-phosphate + Maltohexaose  (cytosol)
   Genes: Lelliottia_amnigena_S30_bc30__testmultiplegenomes.RAST.CDS.2503 or Lelliottia_amnigena_S30_bc30__testmultiplegenomes.RAST.CDS.2502

13. Amylomaltase (maltohexaose) (AMALT4), EC 2.4.1.25
   Maltose + Maltohexaose → D-glucose + maltoheptaose  (cytosol)
   Genes: Lelliottia_amnigena_S30_bc30__testmultiplegenomes.RAST.CDS.2504 or Lelliottia_amnigena_S30_bc30__testmultiplegenomes.RAST.CDS.2505

14. Maltodextrin glucosidase (maltohexaose) (MLTG4), EC 3.2.1.20
   H2O + Maltohexaose → D-glucose + maltopentaose  (cytosol)
   Genes: Lelliottia_amnigena_S30_bc30__testmultiplegenomes.RAST.CDS.1224

15. Amylomaltase (maltopentaose) (AMALT3), EC 2.4.1.25
   Maltose + maltopentaose → D-glucose + Maltohexaose  (cytosol)
   Genes: Lelliottia_amnigena_S30_bc30__testmultiplegenomes.RAST.CDS.2505 or Lelliottia_amnigena_S30_bc30__testmultiplegenomes.RAST.CDS.2504

16. Maltodextrin glucosidase (maltopentaose) (MLTG3), EC 3.2.1.20, 3.2.1.74
   H2O + maltopentaose → D-glucose + Maltotetraose  (cytosol)
   Genes: Lelliottia_amnigena_S30_bc30__testmultiplegenomes.RAST.CDS.1224

17. Amylomaltase (maltotetraose) (AMALT2), EC 2.4.1.25
   Maltose + Maltotetraose → D-glucose + maltopentaose  (cytosol)
   Genes: Lelliottia_amnigena_S30_bc30__testmultiplegenomes.RAST.CDS.2505 or Lelliottia_amnigena_S30_bc30__testmultiplegenomes.RAST.CDS.2504

18. maltodextrin phosphorylase (MLTP5)
   Maltotetraose + phosphate → D-Glucose 1-phosphate + maltotriose  (cytosol)
   Genes: (Lelliottia_amnigena_S30_bc30__testmultiplegenomes.RAST.CDS.2494 or Lelliottia_amnigena_S30_bc30__testmultiplegenomes.RAST.CDS.2495) or (Lelliottia_amnigena_S30_bc30__testmultiplegenomes.RAST.CDS.2502 or Lelliottia_amnigena_S30_bc30__testmultiplegenomes.RAST.CDS.2503)

19. Amylomaltase (maltotriose) (AMALT1), EC 2.4.1.25
   Maltose + maltotriose → D-glucose + Maltotetraose  (cytosol)
   Genes: Lelliottia_amnigena_S30_bc30__testmultiplegenomes.RAST.CDS.2505 or Lelliottia_amnigena_S30_bc30__testmultiplegenomes.RAST.CDS.2504

20. Maltodextrin Glucosidase (Maltotriose) (MLTG1), EC 3.2.1.20
   H2O + maltotriose → D-glucose + Maltose  (cytosol)
   Genes: Lelliottia_amnigena_S30_bc30__testmultiplegenomes.RAST.CDS.1224

21. Alpha-Glucosidase (MALT), EC 3.2.1.20
   H2O + Maltose → 2 D-glucose  (cytosol)
   Genes: Lelliottia_amnigena_S30_bc30__testmultiplegenomes.RAST.CDS.1224 or Lelliottia_amnigena_S30_bc30__testmultiplegenomes.RAST.CDS.779

22. maltose O-acetyltransferase (MALTATr), EC 2.3.1.79
   Acetyl-CoA + Maltose ⇌ Acetyl-maltose + CoA  (cytosol)
   Genes: Lelliottia_amnigena_S30_bc30__testmultiplegenomes.RAST.CDS.1143

Genes: Lelliottia_amnigena_S30_bc30__testmultiplegenomes.RAST.CDS.2505, Lelliottia_amnigena_S30_bc30__testmultiplegenomes.RAST.CDS.2504, Lelliottia_amnigena_S30_bc30__testmultiplegenomes.RAST.CDS.3722, Lelliottia_amnigena_S30_bc30__testmultiplegenomes.RAST.CDS.3096, Lelliottia_amnigena_S30_bc30__testmultiplegenomes.RAST.CDS.4554, Lelliottia_amnigena_S30_bc30__testmultiplegenomes.RAST.CDS.4553, Lelliottia_amnigena_S30_bc30__testmultiplegenomes.RAST.CDS.1224, Lelliottia_amnigena_S30_bc30__testmultiplegenomes.RAST.CDS.779, Lelliottia_amnigena_S30_bc30__testmultiplegenomes.RAST.CDS.3439, Lelliottia_amnigena_S30_bc30__testmultiplegenomes.RAST.CDS.2107, Lelliottia_amnigena_S30_bc30__testmultiplegenomes.RAST.CDS.1143, Lelliottia_amnigena_S30_bc30__testmultiplegenomes.RAST.CDS.2495, Lelliottia_amnigena_S30_bc30__testmultiplegenomes.RAST.CDS.2494, Lelliottia_amnigena_S30_bc30__testmultiplegenomes.RAST.CDS.2502, Lelliottia_amnigena_S30_bc30__testmultiplegenomes.RAST.CDS.2503, Lelliottia_amnigena_S30_bc30__testmultiplegenomes.RAST.CDS.1654, Lelliottia_amnigena_S30_bc30__testmultiplegenomes.RAST.CDS.4059, Lelliottia_amnigena_S30_bc30__testmultiplegenomes.RAST.CDS.4060, Lelliottia_amnigena_S30_bc30__testmultiplegenomes.RAST.CDS.2414, Lelliottia_amnigena_S30_bc30__testmultiplegenomes.RAST.CDS.4189, Lelliottia_amnigena_S30_bc30__testmultiplegenomes.RAST.CDS.1123